UDP-N-acetyl-alpha-D-glucosamine biosynthesis in Heliophilum fasciatum

Class: Nucleotide-sugar biosynthesis. Proteins placed by automatic annotation (unreviewed entries).

Sub-pathway: UDP-N-acetyl-alpha-D-glucosamine from N-acetyl-alpha-D-glucosamine 1-phosphate
Step 1 of 1: UDP-N-acetylglucosamine diphosphorylase (EC 2.7.7.23); glucosamine-1-phosphate N-acetyltransferase (EC 2.3.1.157). Genes: glmU (EDD73_10386, A0A4R2SB85)
  N-acetyl-alpha-D-glucosamine 1-phosphate + UTP + H(+) = UDP-N-acetyl-alpha-D-glucosamine + diphosphate [RHEA:13509]
  alpha-D-glucosamine 1-phosphate + acetyl-CoA = N-acetyl-alpha-D-glucosamine 1-phosphate + CoA + H(+) [RHEA:13725]
